# Tryptophan metabolism - Luteimicrobium xylanilyticum
KEGG pathway lxl00380
Organism: Luteimicrobium xylanilyticum (Prokaryotes > Bacteria > Actinomycetota > Luteimicrobium)
Derived from the reference map by orthology, which does not show that the pathway is active here.
Class: Metabolism > Amino acid metabolism

## Reactions
* 3-Hydroxyanthranilate => Cinnavalininate. 2 3-Hydroxyanthranilate + 4 Oxygen <=> Cinnavalininate + 2 Superoxide + 2 Hydrogen peroxide + 2 H+ (R02670, EC 1.11.1.21, 1.11.1.6). Catalysed by catalase: katE (KDY119_01639); catalase-peroxidase: katG (KDY119_01766).
* (Indol-3-yl)acetamide => Indole-3-acetate. (Indol-3-yl)acetamide + H2O <=> Indole-3-acetate + Ammonia (R03096, EC 3.5.1.4). Catalysed by amidase: amiE (KDY119_01057), KDY119_03100.
* 2-Oxoadipate => Glutaryl-CoA. 2-Oxoadipate + CoA + NAD+ <=> Glutaryl-CoA + CO2 + NADH + H+ (R01933, EC 1.2.1.-). Catalysed by dihydrolipoyl dehydrogenase: KDY119_02111, KDY119_02253.
* Glutaryl-CoA => Crotonoyl-CoA. Glutaryl-CoA + Electron-transferring flavoprotein <=> Crotonoyl-CoA + Reduced electron-transferring flavoprotein + CO2 (R02488, EC 1.3.8.6). Catalysed by glutaryl-CoA dehydrogenase: gcdH (KDY119_03239).
* Acetoacetyl-CoA => Acetyl-CoA. 2 Acetyl-CoA <=> CoA + Acetoacetyl-CoA (R00238, EC 2.3.1.9). Catalysed by acetyl-CoA C-acetyltransferase: KDY119_03204, atoB (KDY119_00175).
